Glutathione metabolism in Ventosimonas gracilis

Class: Sulfur metabolism. Proteins placed by automatic annotation (unreviewed entries).

Member: glutathione gamma-glutamate hydrolase (EC 3.4.19.13); gamma-glutamyltransferase (EC 2.3.2.2). Genes: ggt (AXE65_08155, A0A139SYF3)
  glutathione + H2O = L-cysteinylglycine + L-glutamate [RHEA:28807]
  an S-substituted glutathione + H2O = an S-substituted L-cysteinylglycine + L-glutamate [RHEA:59468]
  an N-terminal (5-L-glutamyl)-[peptide] + an alpha-amino acid = 5-L-glutamyl amino acid + an N-terminal L-alpha-aminoacyl-[peptide] [RHEA:23904]
